Organism: Chitinophaga barathri. Proteins placed by automatic annotation (unreviewed entries).

Other members. Genes: EG028_08715 (A0A3N4MCG9)

Pathway: nitrate reduction (assimilation) (nitrogen metabolism) in Chitinophaga barathri.
